Mannose degradation

Organism: Arachis hypogaea
Source: Plant Reactome R-AHY-1119595; GO: mannose catabolic process (GO:0019309)

Inferred computationally, by protein orthology, from the curated rice pathway; names of forms and residue numbers follow that pathway's proteins.

Part of: Carbohydrate metabolism

Steps in order:

Reaction 1: Mannokinase
Reaction: Man + ATP => Man6P + ADP
Takes place in: cytosol
Enzyme or catalyst: Homologues of hexokinase 3 (LOC_OS01G71320), mannokinase activity (EC 2.7.1.7)
Where:
  Man = D-mannopyranose
  Man6P = D-mannopyranose 6-phosphate(2-)
  Homologues of hexokinase 3 (LOC_OS01G71320) = any of LOC112749742, LOC112801399, LOC112789248, LOC112737171
Leads to: step 2
Leads on, in another pathway, to: Conversion of M6P to M1P (in GDP-mannose metabolism); Conversion of F6P to M6P (in GDP-mannose metabolism)

Reaction 2: mannose-6-phosphate->fructose-6-phosphate
Reaction: Man6P => Fru(6)P
Takes place in: cytosol
Where:
  Fru(6)P = beta-D-fructofuranose 6-phosphate(2-)
Follows, from another pathway: Conversion of G6P to F6P (in Ascorbate biosynthesis)

Members (4): LOC112737171, LOC112749742, LOC112789248, LOC112801399